L-histidine biosynthesis in Leptospira fluminis

Class: Amino-acid biosynthesis. Proteins placed by automatic annotation (unreviewed entries).

Sub-pathway: L-histidine from 5-phospho-alpha-D-ribose 1-diphosphate
Step 1 of 9: ATP phosphoribosyltransferase (EC 2.4.2.17). Genes: hisG (EHO61_09320, A0A4R9GQV2)
  1-(5-phospho-beta-D-ribosyl)-ATP + diphosphate = 5-phospho-alpha-D-ribose 1-diphosphate + ATP [RHEA:18473]
Step 2 of 9: phosphoribosyl-ATP diphosphatase (EC 3.6.1.31). Genes: hisE (EHO61_15230, A0A4V3JEA1)
  1-(5-phospho-beta-D-ribosyl)-ATP + H2O = 1-(5-phospho-beta-D-ribosyl)-5'-AMP + diphosphate + H(+) [RHEA:22828]
Step 3 of 9: phosphoribosyl-AMP cyclohydrolase (EC 3.5.4.19). Genes: EHO61_02785 (A0A4R9GTT0)
  1-(5-phospho-beta-D-ribosyl)-5'-AMP + H2O = 1-(5-phospho-beta-D-ribosyl)-5-[(5-phospho-beta-D-ribosylamino)methylideneamino]imidazole-4-carboxamide [RHEA:20049]
Step 4 of 9: 1-(5-phosphoribosyl)-5-[(5-phosphoribosylamino)methylideneamino]imidazole-4-carboxamide isomerase (EC 5.3.1.16). Genes: hisA (EHO61_04330, A0A4V6QKV9)
  1-(5-phospho-beta-D-ribosyl)-5-[(5-phospho-beta-D-ribosylamino)methylideneamino]imidazole-4-carboxamide = 5-[(5-phospho-1-deoxy-D-ribulos-1-ylimino)methylamino]-1-(5-phospho-beta-D-ribosyl)imidazole-4-carboxamide [RHEA:15469]
Step 5 of 9: imidazole glycerol-phosphate synthase (EC 4.3.2.10). Genes: hisF (EHO61_07105, A0A4R9GPZ4)
  5-[(5-phospho-1-deoxy-D-ribulos-1-ylimino)methylamino]-1-(5-phospho-beta-D-ribosyl)imidazole-4-carboxamide + L-glutamine = D-erythro-1-(imidazol-4-yl)glycerol 3-phosphate + 5-amino-1-(5-phospho-beta-D-ribosyl)imidazole-4-carboxamide + L-glutamate + H(+) [RHEA:24793]
Step 5 of 9: imidazole glycerol-phosphate synthase (EC 4.3.2.10); glutaminase (EC 3.5.1.2). Genes: hisH (EHO61_04335, A0A4R9GTX6)
  5-[(5-phospho-1-deoxy-D-ribulos-1-ylimino)methylamino]-1-(5-phospho-beta-D-ribosyl)imidazole-4-carboxamide + L-glutamine = D-erythro-1-(imidazol-4-yl)glycerol 3-phosphate + 5-amino-1-(5-phospho-beta-D-ribosyl)imidazole-4-carboxamide + L-glutamate + H(+) [RHEA:24793]
  L-glutamine + H2O = L-glutamate + NH4(+) [RHEA:15889]
Step 6 of 9: imidazoleglycerol-phosphate dehydratase (EC 4.2.1.19). Genes: hisB (EHO61_04340, A0A4R9GSJ6)
  D-erythro-1-(imidazol-4-yl)glycerol 3-phosphate = 3-(imidazol-4-yl)-2-oxopropyl phosphate + H2O [RHEA:11040]
Step 7 of 9: histidinol-phosphate transaminase (EC 2.6.1.9). Genes: hisC (EHO61_09025, A0A4R9GNU7)
  L-histidinol phosphate + 2-oxoglutarate = 3-(imidazol-4-yl)-2-oxopropyl phosphate + L-glutamate [RHEA:23744]
Step 9 of 9: histidinol dehydrogenase (EC 1.1.1.23). Genes: hisD (EHO61_07150, A0A4R9GPU7)
  L-histidinol + 2 NAD(+) + H2O = L-histidine + 2 NADH + 3 H(+) [RHEA:20641]
